Central Metabolism in Prolixibacter bellariivorans ATCC BAA 1284
Subsystem of EMBL GEMs Prolixibacter bellariivorans ATCC BAA 1284, a genome-scale metabolic model of Prolixibacter bellariivorans ATCC BAA 1284. It holds 4 reactions and 7 genes.
The model file names no subsystems; reactions are grouped by the subsystem or pathway that their identifiers have in BiGG, VMH, KEGG or MetaCyc, so a group may be only a fragment of its pathway.

reaction | equation | compartment | EC | gene rule | PMID
Fumarate reductase / succinate dehydrogenase (irreversible) (periplasmic, membrane potential dissipating) | Menaquinone 8 [cytosol] + Succinate [cytosol] + 2 H+ [periplasm] => Fumarate [cytosol] + 2 H+ [cytosol] + Menaquinol 8 [cytosol] | several | - | WP_025862594.1 and WP_025862595.1 and WP_027585144.1 | -
Gamma-hydroxybutyrate dehydrogenase (NADPH) | H+ + Nicotinamide adenine dinucleotide phosphate - reduced + Succinic semialdehyde <=> Gamma-hydroxybutyrate + Nicotinamide adenine dinucleotide phosphate | cytosol | 1.1.1.-, 1.1.1. | WP_025864822.1 | -
Inositol 2-dehydrogenase | Myo-Inositol + Nicotinamide adenine dinucleotide => H+ + Nicotinamide adenine dinucleotide - reduced + 2-Inosose | cytosol | 1.1.1.18 | WP_025865620.1 or WP_027586245.1 | -
Pyruvate,phosphate dikinase. | ATP + Phosphate + Pyruvate => AMP + H+ + Phosphoenolpyruvate + Diphosphate | cytosol | 2.7.9.1 | WP_025864094.1 | -